Organism: Peribacillus deserti. Proteins placed by automatic annotation (unreviewed entries).

Sub-pathway: D-glyceraldehyde 3-phosphate and acetaldehyde from 2-deoxy-alpha-D-ribose 1-phosphate
Step 2 of 2: deoxyribose-phosphate aldolase (EC 4.1.2.4). Genes: deoC (CUU66_15530, A0A2N5M3X6), deoC (CUU66_05255, A0A2N5M9C3)
  2-deoxy-D-ribose 5-phosphate = D-glyceraldehyde 3-phosphate + acetaldehyde [RHEA:12821]

Pathway: 2-deoxy-D-ribose 1-phosphate degradation (carbohydrate degradation) in Peribacillus deserti.
